Organism: Tripterygium wilfordii
Source: MapMan bin assignment (PLAZA 5.0)

Component (1):
TWI74G1514

Component (2):
TWI32G0547, TWI34G0257

MapMan bin: Protein biosynthesis > ribosome biogenesis > large ribosomal subunit (LSU) > LSU processome > pre-60S ribosomal subunit nuclear assembly > ARPF2-ARRS1 assembly complex
Identifier: 17.1.2.2.1.11
Parent bin: Protein biosynthesis > ribosome biogenesis > large ribosomal subunit (LSU) > LSU processome > pre-60S ribosomal subunit nuclear assembly
Child terms with annotated genes: Protein biosynthesis > ribosome biogenesis > large ribosomal subunit (LSU) > LSU processome > pre-60S ribosomal subunit nuclear assembly > ARPF2-ARRS1 assembly complex > component ARPF2 (1); Protein biosynthesis > ribosome biogenesis > large ribosomal subunit (LSU) > LSU processome > pre-60S ribosomal subunit nuclear assembly > ARPF2-ARRS1 assembly complex > component ARRS1 (2)
